Organism: Neisseria sicca ATCC 29256. Proteins placed by automatic annotation (unreviewed entries).

Sub-pathway: (R)-lactate from methylglyoxal
Step 1 of 2: lactoylglutathione lyase (EC 4.4.1.5). Genes: gloA (NEISICOT_00511, C6M1X3)
  (R)-S-lactoylglutathione = methylglyoxal + glutathione [RHEA:19069]
Step 2 of 2: hydroxyacylglutathione hydrolase (EC 3.1.2.6). Genes: gloB (NEISICOT_02072, C6M6C0)
  an S-(2-hydroxyacyl)glutathione + H2O = a 2-hydroxy carboxylate + glutathione + H(+) [RHEA:21864]

Pathway: methylglyoxal degradation (secondary metabolite metabolism) in Neisseria sicca ATCC 29256.
